L-cysteine biosynthesis in Megasphaera geminata F0357

Class: Amino-acid biosynthesis. Proteins placed by automatic annotation (unreviewed entries).

Sub-pathway: L-cysteine from L-serine
Step 1 of 2: serine O-acetyltransferase (EC 2.3.1.30). Genes: HMPREF0080_00642 (G9YG78)
  L-serine + acetyl-CoA = O-acetyl-L-serine + CoA [RHEA:24560]
Step 2 of 2: cysteine synthase (EC 2.5.1.47). Genes: HMPREF0080_00643 (G9YG79)
  O-acetyl-L-serine + hydrogen sulfide = L-cysteine + acetate [RHEA:14829]
